One carbon pool by folate in unclassified Erysipelatoclostridium (metagenomic species pangenome msp_1700)
Subsystem of Gut microbiome atlas model msp_1700, a genome-scale metabolic model of unclassified Erysipelatoclostridium (metagenomic species pangenome msp_1700). It holds 13 reactions.
The model file names no subsystems; reactions are grouped by the subsystem or pathway that their identifiers have in BiGG, VMH, KEGG or MetaCyc, so a group may be only a fragment of its pathway.

1. 5,6,7,8-Tetrahydrofolate:NAD+ oxidoreductase, EC 1.5.1.3
   NADH + H+ + Dihydrofolate → NAD + Tetrahydrofolate  (cytosol)

2. Formate:tetrahydrofolate ligase (ADP-forming), EC 3.5.4.9, 6.3.4.3
   ATP + Formate + Tetrahydrofolate → ADP + Phosphate + 10-Formyltetrahydrofolate  (cytosol)

3. 5,10-Methenyltetrahydrofolate 5-hydrolase(decyclizing), EC 3.5.4.9, 6.3.4.3
   H2O + 5-10-Methenyltetrahydrofolate ⇌ H+ + 10-Formyltetrahydrofolate  (cytosol)

4. 10-Formyltetrahydrofolate:L-methionyl-tRNA N-formyltransferase, EC 2.1.2.9
   10-Formyltetrahydrofolate + L-Methionyl-tRNA → H+ + Tetrahydrofolate + N-Formylmethionyl-tRNA  (cytosol)

5. dihydrofolate reductase, EC 1.5.1.3
   2 NADP + Tetrahydrofolate → 2 NADPH + 2 H+ + Folate  (cytosol)

6. 5,6,7,8-Tetrahydrofolate:NAD+ oxidoreductase, EC 1.5.1.3
   2 NAD + Tetrahydrofolate ⇌ 2 NADH + 2 H+ + Folate  (cytosol)

7. 5,6,7,8-Tetrahydrofolate:NADP+ oxidoreductase, EC 1.5.1.3
   NADPH + H+ + Dihydrofolate → NADP + Tetrahydrofolate  (cytosol)

8. 5,10-methylenetetrahydrofolate:NADP+ oxidoreductase, EC 1.5.1.5
   NADP + 5-10-Methylenetetrahydrofolate ⇌ NADPH + 5-10-Methenyltetrahydrofolate  (cytosol)

9. rxn03005, EC 2.1.2.2
   H2O + 5-10-Methenyltetrahydrofolate + GAR → 2 H+ + Tetrahydrofolate + N-Formyl-GAR  (cytosol)

10. 5-methyltetrahydrofolate:NADP+ oxidoreductase, EC 1.5.1.20, 1.7.99.5
   NADPH + H+ + 5-10-Methylenetetrahydrofolate → NADP + 5-Methyltetrahydrofolate  (cytosol)

11. Dihydrofolate:NAD+ oxidoreductase, EC 1.5.1.3
   NAD + Dihydrofolate → NADH + H+ + Folate  (cytosol)

12. Dihydrofolate:NADP+ oxidoreductase, EC 1.5.1.3
   NADP + Dihydrofolate → NADPH + H+ + Folate  (cytosol)

13. 5-methyltetrahydrofolate:NAD+ oxidoreductase, EC 1.5.1.20
   NADH + H+ + 5-10-Methylenetetrahydrofolate → NAD + 5-Methyltetrahydrofolate  (cytosol)